Protein modification > phosphorylation > TKL protein kinase superfamily > protein kinase (PERK)
Eragrostis curvula, MapMan bin assignment (PLAZA 5.0)

Identifier: 18.4.1.22
Parent bin: Protein modification > phosphorylation > TKL protein kinase superfamily

Genes assigned to this bin (12):
EJB05_04220, EJB05_04233, EJB05_14540, EJB05_14561, EJB05_31929, EJB05_32694, EJB05_32939, EJB05_34541, EJB05_51936, EJB05_53407, EJB05_53754, EJB05_57382
